Urate degradation in Penicillium decumbens

Class: Purine metabolism. Proteins placed by automatic annotation (unreviewed entries).

Sub-pathway: (S)-allantoin from urate
Step 1 of 3: factor independent urate hydroxylase (EC 1.7.3.3). Genes: PENDEC_c007G00990 (A0A1V6PEI9)
  urate + O2 + H2O = 5-hydroxyisourate + H2O2 [RHEA:21368]
